A KEGG organism pathway
Organism: Maioricimonas rarisocia (Prokaryotes > Bacteria > Planctomycetota > Maioricimonas)
The steps and any description are KEGG's general ones. This genome's genes are matched to them by orthology.

[Reaction sequence 1]
1) beta-D-Glucose 6-phosphate => D-Glucono-1,5-lactone 6-phosphate. beta-D-Glucose 6-phosphate + NADP+ <=> D-Glucono-1,5-lactone 6-phosphate + NADPH + H+ (R02736, EC 1.1.1.363, 1.1.1.49). Catalysed by glucose-6-phosphate 1-dehydrogenase: zwf (Mal4_45260). Alternatively: beta-D-Glucose 6-phosphate + NAD+ <=> D-Glucono-1,5-lactone 6-phosphate + NADH + H+ (R10907, EC 1.1.1.363). Catalysed by glucose-6-phosphate 1-dehydrogenase: zwf.
2) D-Glucono-1,5-lactone 6-phosphate => 6-Phospho-D-gluconate. D-Glucono-1,5-lactone 6-phosphate + H2O <=> 6-Phospho-D-gluconate (R02035, EC 3.1.1.31). Catalysed by 6-phosphogluconolactonase: pgl_1 (Mal4_13550), pgl_2 (Mal4_20230), pgl_3 (Mal4_58700).
3) 6-Phospho-D-gluconate => D-Ribulose 5-phosphate. 6-Phospho-D-gluconate + NADP+ <=> D-Ribulose 5-phosphate + CO2 + NADPH + H+ (R01528, EC 1.1.1.44). Catalysed by 6-phosphogluconate dehydrogenase: gndA (Mal4_26580). Alternatively: 6-Phospho-D-gluconate + NAD+ <=> D-Ribulose 5-phosphate + CO2 + NADH + H+ (R10221, EC 1.1.1.343). Catalysed by 6-phosphogluconate dehydrogenase: gndA.
4) D-Ribulose 5-phosphate <=> D-Xylulose 5-phosphate (R01529, EC 5.1.3.1). Catalysed by ribulose-phosphate 3-epimerase: rpe (Mal4_10420).
5) From the product of step 3: D-Ribulose 5-phosphate <=> D-Ribose 5-phosphate. D-Ribose 5-phosphate <=> D-Ribulose 5-phosphate (R01056, EC 5.3.1.6). Catalysed by ribose 5-phosphate isomerase B: ywlF (Mal4_30110).
6) D-Ribose 5-phosphate + D-Xylulose 5-phosphate <=> Sedoheptulose 7-phosphate + D-Glyceraldehyde 3-phosphate. Sedoheptulose 7-phosphate + D-Glyceraldehyde 3-phosphate <=> D-Ribose 5-phosphate + D-Xylulose 5-phosphate (R01641, EC 2.2.1.1). Catalysed by transketolase: tktB (Mal4_57590), dxs_2 (Mal4_57600).
7) Sedoheptulose 7-phosphate + D-Glyceraldehyde 3-phosphate <=> D-Erythrose 4-phosphate + D-Fructose 6-phosphate (R08575, EC 2.2.1.2). Catalysed by transaldolase: tal_1 (Mal4_01090).
8) D-Erythrose 4-phosphate + D-Xylulose 5-phosphate <=> D-Fructose 6-phosphate + D-Glyceraldehyde 3-phosphate. D-Fructose 6-phosphate + D-Glyceraldehyde 3-phosphate <=> D-Erythrose 4-phosphate + D-Xylulose 5-phosphate (R01067, EC 2.2.1.1). Catalysed by transketolase: tktB, dxs_2.
9) D-Fructose 6-phosphate <=> alpha-D-Glucose 6-phosphate. alpha-D-Glucose 6-phosphate <=> D-Fructose 6-phosphate (R13199, EC 5.3.1.9). Catalysed by glucose-6-phosphate isomerase: pgi (Mal4_41440).
10) alpha-D-Glucose 6-phosphate <=> beta-D-Glucose 6-phosphate (R02739, EC 5.3.1.9). Catalysed by glucose-6-phosphate isomerase: pgi.

[Reaction sequence 2 (genes listed for only part of it)]
1) D-Ribulose 5-phosphate + Formaldehyde <=> D-arabino-Hex-3-ulose 6-phosphate. Reaction R05338. No gene is listed for this step.
2) D-arabino-Hex-3-ulose 6-phosphate <=> D-Fructose 6-phosphate. Reaction R05339. No gene is listed for this step.
3) D-Fructose 6-phosphate => D-Fructose 1,6-bisphosphate. ATP + D-Fructose 6-phosphate <=> ADP + D-Fructose 1,6-bisphosphate (R00756, EC 2.7.1.11). Catalysed by ATP-dependent phosphofructokinase / diphosphate-dependent phosphofructokinase: pfkA_1 (Mal4_26620), pfkA1 (Mal4_28800), pfkA_2 (Mal4_38630).
4) D-Fructose 1,6-bisphosphate <=> D-Glyceraldehyde 3-phosphate. D-Fructose 1,6-bisphosphate <=> Glycerone phosphate + D-Glyceraldehyde 3-phosphate (R01068, EC 4.1.2.13). Catalysed by fructose-bisphosphate aldolase, class II: fba (Mal4_06980); fructose-bisphosphate aldolase, class I: fbaB (Mal4_01940).

[Further reactions]
2-Dehydro-3-deoxy-6-phospho-D-gluconate <=> D-Glyceraldehyde 3-phosphate + Pyruvate (R05605, EC 4.1.2.14). Catalysed by 2-dehydro-3-deoxyphosphogluconate aldolase / (4S)-4-hydroxy-2-oxoglutarate aldolase: kdgA (Mal4_43780).
D-Ribose 5-phosphate <=> 5-Phospho-alpha-D-ribose 1-diphosphate. ATP + D-Ribose 5-phosphate <=> AMP + 5-Phospho-alpha-D-ribose 1-diphosphate (R01049, EC 2.7.6.1). Catalysed by ribose-phosphate pyrophosphokinase: prs_1 (Mal4_31050), prs_2 (Mal4_43620).
D-Glyceraldehyde => D-Glycerate. D-Glyceraldehyde + H2O + Oxidized ferredoxin <=> D-Glycerate + H+ + Reduced ferredoxin (R08571, EC 1.2.7.5). Catalysed by aldehyde:ferredoxin oxidoreductase: ydhV (Mal4_07880).
2-Dehydro-3-deoxy-D-gluconate => 2-Dehydro-3-deoxy-6-phospho-D-gluconate. ATP + 2-Dehydro-3-deoxy-D-gluconate <=> ADP + 2-Dehydro-3-deoxy-6-phospho-D-gluconate (R01541, EC 2.7.1.45). Catalysed by 2-dehydro-3-deoxygluconokinase: kdgK_1 (Mal4_00750).
D-Fructose 6-phosphate <=> D-Fructose 1,6-bisphosphate. Diphosphate + D-Fructose 6-phosphate <=> Orthophosphate + D-Fructose 1,6-bisphosphate (R00764, EC 2.7.1.90). Catalysed by ATP-dependent phosphofructokinase / diphosphate-dependent phosphofructokinase: pfkA_1, pfkA1, pfkA_2.
D-Fructose 1,6-bisphosphate => D-Fructose 6-phosphate. D-Fructose 1,6-bisphosphate + H2O <=> D-Fructose 6-phosphate + Orthophosphate (R00762, EC 3.1.3.11). Catalysed by fructose-1,6-bisphosphatase I: fbp (Mal4_30740).
alpha-D-Glucose 6-phosphate <=> beta-D-Fructose 6-phosphate (R02740, EC 5.3.1.9). Catalysed by glucose-6-phosphate isomerase: pgi.
D-Glycerate => 2-Phospho-D-glycerate. D-Glycerate + ATP <=> 2-Phospho-D-glycerate + ADP (R08572, EC 2.7.1.165). Catalysed by glycerate 2-kinase: ttuD (Mal4_17590).
D-Glucono-1,5-lactone => D-Gluconic acid. D-Glucono-1,5-lactone + H2O <=> D-Gluconic acid (R01519, EC 3.1.1.17). Catalysed by gluconolactonase: gnl_1 (Mal4_07090), gnl_2 (Mal4_22660), gnl_3 (Mal4_22800), gnl_4 (Mal4_28690), gnl_5 (Mal4_29870), gnl_6 (Mal4_42480).
D-Ribose <=> D-Ribose 5-phosphate. ATP + D-Ribose <=> ADP + D-Ribose 5-phosphate (R01051, EC 2.7.1.15). Catalysed by ribokinase: rbsK (Mal4_55530).
alpha-D-Ribose 1-phosphate <=> D-Ribose 5-phosphate (R01057, EC 5.4.2.2). Catalysed by phosphoglucomutase: pgcA (Mal4_07150).
beta-D-Glucose <=> D-Glucono-1,5-lactone. beta-D-Glucose + NAD+ <=> D-Glucono-1,5-lactone + NADH + H+ (R01520, EC 1.1.1.47). Catalysed by glucose 1-dehydrogenase: gdhI (Mal4_30260), ycdF (Mal4_58550).
beta-D-Glucose <=> D-Glucono-1,5-lactone. beta-D-Glucose + NADP+ <=> D-Glucono-1,5-lactone + NADPH + H+ (R01521, EC 1.1.1.47). Catalysed by glucose 1-dehydrogenase: gdhI, ycdF.
2-Deoxy-D-ribose 5-phosphate <=> D-Glyceraldehyde 3-phosphate. 2-Deoxy-D-ribose 5-phosphate <=> D-Glyceraldehyde 3-phosphate + Acetaldehyde (R01066, EC 4.1.2.4). Catalysed by deoxyribose-phosphate aldolase: deoC2 (Mal4_43980).
Deoxyribose <=> 2-Deoxy-D-ribose 5-phosphate. 2-Deoxy-D-ribose 5-phosphate + ADP <=> Deoxyribose + ATP (R02750, EC 2.7.1.15). Catalysed by ribokinase: rbsK.
D-Glucose => D-Glucono-1,5-lactone. D-Glucose + Ubiquinone <=> D-Glucono-1,5-lactone + Ubiquinol (R06620, EC 1.1.5.2). Catalysed by quinoprotein glucose dehydrogenase: gdhB_2 (Mal4_31630).

[Other genes on the map]
adhT_2 (Mal4_32540): Alcohol dehydrogenase [K22969; EC 1.1.1.47]

The pathway described above: Pentose phosphate pathway - Maioricimonas rarisocia
KEGG pathway mri00030
Class: Metabolism > Carbohydrate metabolism

[Modules complete in this genome]
Pentose phosphate pathway (Pentose phosphate cycle) (M00004)
PRPP biosynthesis, ribose-5P => PRPP (M00005)
Pentose phosphate pathway, oxidative phase, glucose-6P => ribulose-5P (M00006)
Pentose phosphate pathway, non-oxidative phase, fructose-6P => ribose-5P (M00007)
